Pathway: Protein export - Thiomicrolovo sulfuroxydans
KEGG pathway tsul03060
Organism: Thiomicrolovo sulfuroxydans (Prokaryotes > Bacteria > Campylobacterota > Thiomicrolovo)
Genes are placed on KEGG's reference pathway by orthology. The organism may not use every step.
Only part of this genome's gene assignments is listed here.
Class: Genetic Information Processing > Folding, sorting and degradation

[Genes]
* secA (LOH54_05955): (GenBank) preprotein translocase subunit SecA [K03070; EC 7.4.2.8]
* secE (LOH54_02070): preprotein translocase subunit SecE [K03073]
* secF (LOH54_02640): preprotein translocase subunit SecF [K03074]
* secG (LOH54_12630): preprotein translocase subunit SecG [K03075]
* secY (LOH54_12005): preprotein translocase subunit SecY [K03076]
* lepB (LOH54_06345): (GenBank) signal peptidase I [K03100; EC 3.4.21.89]
* lspA (LOH54_01300): (GenBank) signal peptidase II [K03101; EC 3.4.23.36]
* ffh (LOH54_02555): (GenBank) signal recognition particle protein [K03106; EC 3.6.5.4]
* ftsY (LOH54_03965): fused signal recognition particle receptor [K03110]
* tatB (LOH54_08500): sec-independent protein translocase protein TatB [K03117]
* tatC (LOH54_08505): sec-independent protein translocase protein TatC [K03118]
* yajC (LOH54_02630): preprotein translocase subunit YajC [K03210]
* yidC (LOH54_08625): YidC/Oxa1 family membrane protein insertase [K03217]
